A KEGG organism pathway
Organism: Roseicyclus elongatus (Prokaryotes > Bacteria > Alphaproteobacteria > Roseicyclus)
The steps and any description are KEGG's general ones. This genome's genes are matched to them by orthology.

## Reaction sequence 1 (genes listed for only part of it)
1) Geranylgeranyl diphosphate => Prephytoene diphosphate. 2 Geranylgeranyl diphosphate <=> Diphosphate + Prephytoene diphosphate (R02065, EC 2.5.1.32). Catalysed by 15-cis-phytoene synthase: roselon_03064, roselon_01117.
2) Prephytoene diphosphate => 15-cis-Phytoene. Prephytoene diphosphate <=> Diphosphate + 15-cis-Phytoene (R04218, EC 2.5.1.32). Catalysed by 15-cis-phytoene synthase: roselon_03064, roselon_01117.
3) 15-cis-Phytoene => 15,9'-dicis-Phytofluene. Reaction R09653. No gene is listed for this step.
4) 15,9'-dicis-Phytofluene => 9,15,9'-tricis-zeta-Carotene. Reaction R09654. No gene is listed for this step.
5) 9,15,9'-tricis-zeta-Carotene => 9,9'-dicis-zeta-Carotene. Reaction R09655. No gene is listed for this step.
6) 9,9'-dicis-zeta-Carotene => 7,9,9'-tricis-Neurosporene. Reaction R09656. No gene is listed for this step.
7) 7,9,9'-tricis-Neurosporene => 7,9,7',9'-tetracis-Lycopene. Reaction R09658. No gene is listed for this step.
8) 7,9,7',9'-tetracis-Lycopene => Lycopene. Reaction R07512. No gene is listed for this step.
9) From the product of step 2: 15-cis-Phytoene => all-trans-Phytofluene. 15-cis-Phytoene + Acceptor <=> all-trans-Phytofluene + Reduced acceptor (R09692, EC 1.3.99.28, 1.3.99.29, 1.3.99.31). Catalysed by phytoene desaturase: roselon_01116.
10) all-trans-Phytofluene => all-trans-zeta-Carotene. all-trans-Phytofluene + Acceptor <=> all-trans-zeta-Carotene + Reduced acceptor (R04787, EC 1.3.99.28, 1.3.99.29, 1.3.99.31). Catalysed by phytoene desaturase: roselon_01116.
11) all-trans-zeta-Carotene => all-trans-Neurosporene. all-trans-zeta-Carotene + Reduced acceptor + Oxygen <=> all-trans-Neurosporene + 2 H2O + Acceptor (R04798, EC 1.3.99.26, 1.3.99.28, 1.3.99.31). Catalysed by phytoene desaturase: roselon_01116.
12) all-trans-Neurosporene => Lycopene. all-trans-Neurosporene + Reduced acceptor + Oxygen <=> Lycopene + Acceptor + 2 H2O (R04800, EC 1.3.99.26, 1.3.99.31). Catalysed by phytoene desaturase: roselon_01116.

## Reaction sequence 2
1) Lycopene => 1-Hydroxy-1,2-dihydrolycopene. Lycopene + H2O <=> 1-Hydroxy-1,2-dihydrolycopene (R07519, EC 4.2.1.131). Catalysed by carotenoid 1,2-hydratase: roselon_01073.
2) 1-Hydroxy-1,2-dihydrolycopene => 3,4-Dehydrorhodopin. 1-Hydroxy-1,2-dihydrolycopene + Acceptor <=> 3,4-Dehydrorhodopin + Reduced acceptor (R07520, EC 1.3.99.27). Catalysed by 1-hydroxycarotenoid 3,4-desaturase: roselon_01074.
3) 3,4-Dehydrorhodopin => Anhydrorhodovibrin. 3,4-Dehydrorhodopin + S-Adenosyl-L-methionine <=> Anhydrorhodovibrin + S-Adenosyl-L-homocysteine (R07521, EC 2.1.1.210). Catalysed by demethylspheroidene O-methyltransferase: roselon_01076.
4) Anhydrorhodovibrin => Rhodovibrin. Anhydrorhodovibrin + H2O <=> Rhodovibrin (R07522, EC 4.2.1.131). Catalysed by carotenoid 1,2-hydratase: roselon_01073.
5) Rhodovibrin <=> Hydroxyspirilloxanthin (R07523, EC 1.3.99.27). Catalysed by 1-hydroxycarotenoid 3,4-desaturase: roselon_01074.
6) Hydroxyspirilloxanthin => Spirilloxanthin. Hydroxyspirilloxanthin + S-Adenosyl-L-methionine <=> Spirilloxanthin + S-Adenosyl-L-homocysteine (R07524, EC 2.1.1.210). Catalysed by demethylspheroidene O-methyltransferase: roselon_01076.

## Further reactions
  gamma-Carotene => 1'-Hydroxy-gamma-carotene. gamma-Carotene + H2O <=> 1'-Hydroxy-gamma-carotene (R07516, EC 4.2.1.131). Catalysed by carotenoid 1,2-hydratase: roselon_01073.
  1'-Hydroxy-1',2'-dihydro-beta,psi-caroten-4'-one => Thiothece-474. 1'-Hydroxy-1',2'-dihydro-beta,psi-caroten-4'-one + S-Adenosyl-L-methionine <=> Thiothece-474 + S-Adenosyl-L-homocysteine (R12753, EC 2.1.1.210). Catalysed by demethylspheroidene O-methyltransferase: roselon_01076.
  Prephytoene diphosphate => 15-cis-Phytoene. Prephytoene diphosphate <=> all-trans-Phytoene + Diphosphate (R07270, EC 2.5.1.32). Catalysed by 15-cis-phytoene synthase: roselon_03064, roselon_01117.
  all-trans-Neurosporene => Chloroxanthin. all-trans-Neurosporene + H2O <=> Chloroxanthin (R07532, EC 4.2.1.131). Catalysed by carotenoid 1,2-hydratase: roselon_01073.
  Chloroxanthin => 3,4-Dihydrospheroidene. Chloroxanthin + S-Adenosyl-L-methionine <=> 3,4-Dihydrospheroidene + S-Adenosyl-L-homocysteine (R07533, EC 2.1.1.210). Catalysed by demethylspheroidene O-methyltransferase: roselon_01076.
  Chloroxanthin <=> Demethylspheroidene (R07534, EC 1.3.99.27). Catalysed by 1-hydroxycarotenoid 3,4-desaturase: roselon_01074.
  Demethylspheroidene => Spheroidene. Demethylspheroidene + S-Adenosyl-L-methionine <=> Spheroidene + S-Adenosyl-L-homocysteine (R07535, EC 2.1.1.210). Catalysed by demethylspheroidene O-methyltransferase: roselon_01076.
  Spheroidene => Hydroxyspheroidene. Spheroidene + H2O <=> Hydroxyspheroidene (R07536, EC 4.2.1.131). Catalysed by carotenoid 1,2-hydratase: roselon_01073.
  Hydroxyspheroidene => Hydroxyspheroidenone. Hydroxyspheroidene + 2 Oxygen + 4 Reduced ferredoxin + 4 H+ <=> Hydroxyspheroidenone + 3 H2O + 4 Oxidized ferredoxin (R07538, EC 1.14.15.9). Catalysed by spheroidene monooxygenase: roselon_01115.
  Spheroidene => Spheroidenone. Spheroidene + 2 Oxygen + 4 Reduced ferredoxin + 4 H+ <=> Spheroidenone + 3 H2O + 4 Oxidized ferredoxin (R07537, EC 1.14.15.9). Catalysed by spheroidene monooxygenase: roselon_01115.
  Spheroidenone => Hydroxyspheroidenone. Spheroidenone + H2O <=> Hydroxyspheroidenone (R07539, EC 4.2.1.131). Catalysed by carotenoid 1,2-hydratase: roselon_01073.
  1-Hydroxy-1,2-dihydrolycopene => 3,4-Dihydroanhydrorhodovibrin. 1-Hydroxy-1,2-dihydrolycopene + S-Adenosyl-L-methionine <=> 3,4-Dihydroanhydrorhodovibrin + S-Adenosyl-L-homocysteine (R07527, EC 2.1.1.210). Catalysed by demethylspheroidene O-methyltransferase: roselon_01076.
  3,4-Dihydroanhydrorhodovibrin => 3',4'-Dihydrorhodovibrin. 3,4-Dihydroanhydrorhodovibrin + H2O <=> 3',4'-Dihydrorhodovibrin (R07528, EC 4.2.1.131). Catalysed by carotenoid 1,2-hydratase: roselon_01073.
  3',4'-Dihydrorhodovibrin => 3,4,3',4'-Tetrahydrospirilloxanthin. 3',4'-Dihydrorhodovibrin + S-Adenosyl-L-methionine <=> 3,4,3',4'-Tetrahydrospirilloxanthin + S-Adenosyl-L-homocysteine (R07529, EC 2.1.1.210). Catalysed by demethylspheroidene O-methyltransferase: roselon_01076.
  Spirilloxanthin => 2-Ketospirilloxanthin. Spirilloxanthin + 2 Oxygen + 4 Reduced ferredoxin + 4 H+ <=> 2-Ketospirilloxanthin + 3 H2O + 4 Oxidized ferredoxin (R07525, EC 1.14.15.9). Catalysed by spheroidene monooxygenase: roselon_01115.
  2-Ketospirilloxanthin => 2,2'-Diketospirilloxanthin. 2-Ketospirilloxanthin + 2 Oxygen + 4 Reduced ferredoxin + 4 H+ <=> 2,2'-Diketospirilloxanthin + 3 H2O + 4 Oxidized ferredoxin (R07526, EC 1.14.15.9). Catalysed by spheroidene monooxygenase: roselon_01115.
  Chlorobactene => Hydroxychlorobactene. Chlorobactene + H2O <=> Hydroxychlorobactene (R07543, EC 4.2.1.131). Catalysed by carotenoid 1,2-hydratase: roselon_01073.
  1'-Hydroxy-gamma-carotene <=> 1'-Hydroxytorulene (R07517, EC 1.14.99.-). Catalysed by 1-hydroxycarotenoid 3,4-desaturase: roselon_01074.

The pathway described above: Carotenoid biosynthesis - Roseicyclus elongatus
KEGG pathway red00906
Class: Metabolism > Metabolism of terpenoids and polyketides

## Modules complete in this genome
  Lycopene biosynthesis, geranylgeranyl-PP => lycopene (M00097)
  Spirilloxanthin biosynthesis, bacteria, lycopene => spirilloxanthin (M01039)
